Organism: Lentibacillus salicampi. Proteins placed by automatic annotation (unreviewed entries).

Sub-pathway: GMP from XMP (L-Gln route)
Step 1 of 1: GMP synthase (glutamine-hydrolyzing) (EC 6.3.5.2). Genes: guaA (E4U82_11330, A0A4Y9ACJ2)
  XMP + L-glutamine + ATP + H2O = GMP + L-glutamate + AMP + diphosphate + 2 H(+) [RHEA:11680]

Pathway: GMP biosynthesis (purine metabolism) in Lentibacillus salicampi.
